# beta-Alanine metabolism - Campylobacter iguaniorum
KEGG pathway caj00410
Organism: Campylobacter iguaniorum (Prokaryotes > Bacteria > Campylobacterota > Campylobacter)
Derived from the reference map by orthology, which does not show that the pathway is active here.
Class: Metabolism > Metabolism of other amino acids

Reactions
* beta-Alanine => Pantothenate. ATP + (R)-Pantoate + beta-Alanine <=> AMP + Diphosphate + Pantothenate (R02473, EC 6.3.2.1). Catalysed by pantoate--beta-alanine ligase: panC (CIG1485E_1379).
* L-Aspartate => beta-Alanine. L-Aspartate <=> beta-Alanine + CO2 (R00489, EC 4.1.1.11). Catalysed by aspartate 1-decarboxylase: panD (CIG1485E_0111).
